EMBL GEMs Bacillus marisflavi JCM 11544: Glyoxylate Metabolism
Organism: Bacillus marisflavi JCM 11544
3 reactions and 2 genes.
The model file names no subsystems; reactions are grouped by the subsystem or pathway that their identifiers have in BiGG, VMH, KEGG or MetaCyc, so a group may be only a fragment of its pathway.

- ATP + (R)-Glycerate -> 3-Phospho-D-glycerate + ADP + H+ in the cytosol. Glycerate kinase (EC 2.7.1.31), encoded by WP_053429221.1.
- Glyoxylate + H+ + Nicotinamide adenine dinucleotide - reduced -> Glycolate + Nicotinamide adenine dinucleotide in the cytosol. Glycolate dehydrogenase (NAD) (EC 1.1.1.79), encoded by WP_053429310.1.
- Glyoxylate + H+ + Nicotinamide adenine dinucleotide phosphate - reduced -> Glycolate + Nicotinamide adenine dinucleotide phosphate in the cytosol. Glycolate dehydrogenase (NADP) (EC 1.1.1.79), encoded by WP_053429310.1.